Organism: Anaeromyxobacter dehalogenans 2CP-1. Proteins placed by automatic annotation (unreviewed entries).

Other members. Genes: A2cp1_2009 (B8J851)

Pathway: UDP-alpha-D-xylose biosynthesis (nucleotide-sugar biosynthesis) in Anaeromyxobacter dehalogenans 2CP-1.
